S-adenosyl-L-methionine biosynthesis in Campylobacter iguaniorum

Class: Amino-acid biosynthesis. Proteins placed by automatic annotation (unreviewed entries).

Other members. Genes: metK (CIG1485E_0773, A0A076FA81)
